Glycerolipid metabolism in Octopus sinensis

Class: Lipid metabolism. Proteins placed by automatic annotation (unreviewed entries).

Member: retinol O-fatty-acyltransferase (EC 2.3.1.76); diacylglycerol O-acyltransferase (EC 2.3.1.20). Genes: LOC115221438 (A0A6P7T9G3)
  1,3-di-(9Z-octadecenoyl)-glycerol + (9Z)-octadecenoyl-CoA = 1,2,3-tri-(9Z-octadecenoyl)-glycerol + CoA [RHEA:38435]
  1-O-(9Z-octadecyl)-3-(9Z-octadecenoyl)-glycerol + (9Z)-octadecenoyl-CoA = 1-O-(9Z-octadecenyl)-2,3-di-(9Z-octadecenoyl)glycerol + CoA [RHEA:55344]
  all-trans-retinol + hexadecanoyl-CoA = all-trans-retinyl hexadecanoate + CoA [RHEA:38175]
  hexadecane-1,2-diol + hexadecanoyl-CoA = 2-hydroxyhexadecyl hexadecanoate + CoA [RHEA:38171]
  1,2-di-(9Z-octadecenoyl)-glycerol + (9Z)-octadecenoate + H(+) = 1,2,3-tri-(9Z-octadecenoyl)-glycerol + H2O [RHEA:38379]
  all-trans-retinol + an acyl-CoA = an all-trans-retinyl ester + CoA [RHEA:11488]
  2,3-di-(9Z)-octadecenoyl-sn-glycerol + (9Z)-octadecenoyl-CoA = 1,2,3-tri-(9Z-octadecenoyl)-glycerol + CoA [RHEA:38439]
  hexadecan-1-ol + hexadecanoyl-CoA = hexadecyl hexadecanoate + CoA [RHEA:38167]
  an acyl-CoA + a 1,2-diacyl-sn-glycerol = a triacyl-sn-glycerol + CoA [RHEA:10868]
  hexadecane-1,2-diol + 2 hexadecanoyl-CoA = 1,2-O,O-dihexadecanoyl-1,2-hexadecanediol + 2 CoA [RHEA:38211]
  2-(9Z-octadecenoyl)-glycerol + (9Z)-octadecenoyl-CoA = 1,2-di-(9Z-octadecenoyl)-sn-glycerol + CoA [RHEA:37911]
  1-(9Z-octadecenoyl)-glycerol + (9Z)-octadecenoyl-CoA = 1,2-di-(9Z-octadecenoyl)-glycerol + CoA [RHEA:37915]
  13-cis-retinol + hexadecanoyl-CoA = 13-cis-retinyl hexadecanoate + CoA [RHEA:55296]
  1-octadecanoyl-2-(5Z,8Z,11Z,14Z-eicosatetraenoyl)-sn-glycerol + (9Z)-octadecenoyl-CoA = 1-octadecanoyl-2-(5Z,8Z,11Z,14Z)-eicosatetraenoyl-3-(9Z)-octadecenoyl-sn-glycerol + CoA [RHEA:38307]
  2-(9Z-octadecenoyl)-glycerol + hexadecanoyl-CoA = 1-hexadecanoyl-2-(9Z-octadecenoyl)-sn-glycerol + CoA [RHEA:38071]
  1,2-di-(9Z-octadecenoyl)-sn-glycerol + hexadecanoyl-CoA = 1,2-di-(9Z)-octadecenoyl-3-hexadecanoyl-sn-glycerol + CoA [RHEA:38163]
  1,2-di-(9Z-octadecenoyl)-sn-glycerol + (9Z)-octadecenoyl-CoA = 1,2,3-tri-(9Z-octadecenoyl)-glycerol + CoA [RHEA:38219]
  1-O-(9Z-octadecenyl)-glycerol + (9Z)-octadecenoyl-CoA = 1-O-(9Z-octadecyl)-3-(9Z-octadecenoyl)-glycerol + CoA [RHEA:55340]
Member: diacylglycerol kinase (ATP) (EC 2.7.1.107); acylglycerol kinase (EC 2.7.1.94); ceramide kinase (EC 2.7.1.138). Genes: LOC115221812 (A0A6P7TC59)
  1,2-di-(9Z-octadecenoyl)-sn-glycerol + ATP = 1,2-di-(9Z-octadecenoyl)-sn-glycero-3-phosphate + ADP + H(+) [RHEA:40327]
  a 1,2-diacyl-sn-glycerol + ATP = a 1,2-diacyl-sn-glycero-3-phosphate + ADP + H(+) [RHEA:10272]
  a monoacylglycerol + ATP = a monoacyl-sn-glycero-3-phosphate + ADP + H(+) [RHEA:19293]
  1-(9Z-octadecenoyl)-sn-glycerol + ATP = 1-(9Z-octadecenoyl)-sn-glycero-3-phosphate + ADP + H(+) [RHEA:41079]
  1-hexadecanoyl-sn-glycerol + ATP = 1-hexadecanoyl-sn-glycero-3-phosphate + ADP + H(+) [RHEA:43308]
  N-(hexanoyl)sphing-4-enine + ATP = N-hexanoylsphing-4-enine 1-phosphate + ADP + H(+) [RHEA:43312]
  2-(5Z,8Z,11Z,14Z-eicosatetraenoyl)-glycerol + ATP = 2-(5Z,8Z,11Z,14Z-eicosatetraenoyl)-sn-glycero-3-phosphate + ADP + H(+) [RHEA:43316]
  a 2-acylglycerol + ATP = a 2-acyl-sn-glycerol 3-phosphate + ADP + H(+) [RHEA:39847]
  an N-acylsphing-4-enine + ATP = an N-acylsphing-4-enine 1-phosphate + ADP + H(+) [RHEA:17929]
  a 1-acyl-sn-glycerol + ATP = a 1-acyl-sn-glycero-3-phosphate + ADP + H(+) [RHEA:33747]
  1-(5Z,8Z,11Z,14Z-eicosatetraenoyl)-sn-glycerol + ATP = 1-(5Z,8Z,11Z,14Z-eicosatetraenoyl)-sn-glycero-3-phosphate + ADP + H(+) [RHEA:43328]
